# Sulfur relay system - Mangrovibacter phragmitis
KEGG pathway mphg04122
Organism: Mangrovibacter phragmitis (Prokaryotes > Bacteria > Enterobacteria > Mangrovibacter)
The steps and any description are KEGG's general ones. This genome's genes are matched to them by orthology.
Class: Genetic Information Processing > Folding, sorting and degradation

[Interactions and regulation (reference wiring, genes placed by orthology)]
nifS/MPHASIOC01_002827 [iscS] activates sseA.
nifS/MPHASIOC01_002827 [iscS] activates tusA.
tusA activates tusD.
tusD activates tusC and tusE.
tusE activates mnmA by binding.
moaD binds moeB.
moaD activates moaE.
nifS/MPHASIOC01_002827 [iscS] activates moeB.
tusB activates tusC.
nifS/MPHASIOC01_002827 [iscS] activates thiI.
thiI binds MPHASIOC01_005174 [thiF].
thiS activates MPHASIOC01_005174 [thiF].

[Genes]
nifS (MPHASIOC01_000874): (GenBank) cysteine desulfurase NifS [K04487; EC 2.8.1.7]
MPHASIOC01_002827: IscS subfamily cysteine desulfurase [K04487; EC 2.8.1.7]
sseA (MPHASIOC01_002818): (GenBank) 3-mercaptopyruvate sulfurtransferase [K01011; EC 2.8.1.1, 2.8.1.2]
tusA (MPHASIOC01_000352): (GenBank) sulfurtransferase TusA [K04085; EC 2.8.1.-]
tusB (MPHASIOC01_003805): (GenBank) sulfurtransferase complex subunit TusB [K07237]
tusC (MPHASIOC01_003806): (GenBank) sulfurtransferase complex subunit TusC [K07236]
tusD (MPHASIOC01_003807): (GenBank) sulfurtransferase complex subunit TusD [K07235; EC 2.8.1.-]
[EC:2.8.1.-]
tusE (MPHASIOC01_000639): (GenBank) sulfurtransferase TusE [K11179; EC 2.8.1.-]
mnmA (MPHASIOC01_000898): (GenBank) tRNA 2-thiouridine(34) synthase MnmA [K00566; EC 2.8.1.13]
moaE (MPHASIOC01_000494): (GenBank) molybdopterin synthase catalytic subunit MoaE [K03635; EC 2.8.1.12]
moaA (MPHASIOC01_000490): (GenBank) GTP 3',8-cyclase MoaA [K03639; EC 4.1.99.22]
moaD (MPHASIOC01_000493): (GenBank) molybdopterin synthase sulfur carrier subunit [K03636]
moeB (MPHASIOC01_000524): (GenBank) molybdopterin-synthase adenylyltransferase MoeB [K21029; EC 2.7.7.80]
moaC (MPHASIOC01_000492): (GenBank) cyclic pyranopterin monophosphate synthase MoaC [K03637; EC 4.6.1.17]
mog (MPHASIOC01_004575): (GenBank) molybdopterin adenylyltransferase [K03831; EC 2.7.7.75]
moaB (MPHASIOC01_000491): (GenBank) molybdenum cofactor biosynthesis protein [K03638; EC 2.7.7.75]
thiI (MPHASIOC01_002699): (GenBank) tRNA uracil 4-sulfurtransferase ThiI [K03151; EC 2.8.1.4]
thiS (MPHASIOC01_005175): (GenBank) sulfur carrier protein ThiS [K03154]
MPHASIOC01_005174: HesA/MoeB/ThiF family protein [K03148; EC 2.7.7.73]
